Complement and coagulation cascades - Delphinapterus leucas (beluga whale)
KEGG pathway dle04610
Organism: Delphinapterus leucas (beluga whale) (Eukaryotes > Animals > Mammals > Artiodactyla)
The steps and any description are KEGG's general ones. This genome's genes are matched to them by orthology.
Class: Organismal Systems > Immune system

Interactions and regulation (reference wiring, genes placed by orthology)
  F7 activates Coagulation factor VIIa.
  C3 activates Complement C3(H2O).
  The complex of Complement C3(H2O) + CFD activates Complement C3(H2O)/Complement factor Bb.
  Complement C3(H2O)/Complement factor Bb activates C3.
  C3 activates Complement component 3b.
  SERPINC1/SERPINA5 inhibits Coagulation factor IXa.
  The complex of Coagulation factor IXa + Coagulation factor VIIIa activates F10.
  F10 activates Coagulation factor Xa.
  The complex of VWF + F8 activates Coagulation factor VIIIa.
  SERPINC1/SERPING1 inhibits Coagulation factor XIa, Coagulation factor XIIa and Plasma kallikrein.
  Coagulation factor XIIa activates 111173428 [F11].
  111173428 [F11] activates Coagulation factor XIa.
  Coagulation factor XIa activates F9.
  F9 activates Coagulation factor IXa.
  Plasma kallikrein activates F12, KNG1 and PLG.
  F12 activates Coagulation factor XIIa.
  KNG1 activates Bradykinin.
  Bradykinin activates BDKRB1/BDKRB2.
  PLG activates Plasmin.
  Plasmin activates C3 and C5.
  C3 activates C3a anaphylatoxin.
  C3a anaphylatoxin activates C3AR1.
  C5 activates Complement component 5b and C5a anaphylatoxin.
  C5a anaphylatoxin activates C5AR1.
  SERPING1 inhibits C1QA group (C1QA, C1QB, C1QC, C1R, C1S) and the complex of MBL2/111183561 [MBL] + MASP1/MASP2.
  C1QA group activates 111170700 [C4] and C2.
  111170700 [C4] activates Complement component 4b/Complement component 2a.
  Complement component 4b/Complement component 2a activates C3.
  C2 activates Complement component 4b/Complement component 2a.
  The complex of MBL2/111183561 [MBL] + MASP1/MASP2 activates 111170700 [C4] and C2.
  CFD activates the complex of Complement C3(H2O) + CFB.
  TFPI inhibits Coagulation factor VIIa and Coagulation factor Xa.
  The complex of F3 + Coagulation factor VIIa activates F10.
  The complex of Coagulation factor Xa + Coagulation factor Va activates F2.
  F2 activates Thrombin.
  Thrombin activates FGA/FGB/FGG, F13A1/F13B, F2R, F2RL2/F2RL3, CPB2, C3 and C5.
  F13A1/F13B activates Coagulation factor XIIIa.
  CPB2 inhibits Plasmin.
  FGA/FGB/FGG activates Fibrin.
  F5 activates Coagulation factor Va.
  SERPINA5 inhibits APC.
  APC inhibits SERPINE1 group (SERPINE1, SERPINA5, SERPINE2, 111180196 [SERPINB2]).
  APC activates F2R.
  SERPINE1 group inhibits PLAT and PLAU.
  PLAU activates PLG and PLAUR.
  PLAT activates PLG.
  The complex of Complement component 3b + CFD activates Complement component 3b/Complement factor Bb.
  Complement component 3b/Complement factor Bb activates C3.
  CFD activates the complex of Complement component 3b + CFB.
  111177446 [CFHR1_2_3] inhibits CFH.
  SERPINC1/SERPINA5 inhibits Coagulation factor Xa.
  The complex of Thrombin + THBD + PROCR activates PROC.
  PROC activates APC.
  The complex of APC + PROS1 inhibits Coagulation factor Va and Coagulation factor VIIIa.
  A2M inhibits PLAU.
  SERPINA1/SERPING1 inhibits PLAU.
  The complex of C4BPA group (C4BPA, C4BPB, CD46, 111184601 [CD46], 111184602 [CD46]) + CFI activates Complement component 4b.
  Complement component 4b/Complement component 2a/Complement component 3b activates C5.
  Complement component 3b/Complement factor Bb activates C5.
  The complex of CFI + CFH group (CFH, CR1, CD46, 111184601 [CD46], 111184602 [CD46]) activates Complement component 3b.
  Complement component 3b activates VSIG4 and CR1.
  SERPINC1 group (SERPINC1, SERPINA5, SERPIND1, SERPINE2) inhibits Thrombin.
  A2M inhibits Thrombin.
  A2M inhibits Plasmin.
  SERPINF2 group (SERPINF2, SERPINA1, SERPINE2, SERPING1) inhibits Plasmin.
  CD59/111168646 [CD59] inhibits Complement component 5b.
  The complex of CFI + CR1 activates Complement iC3b.
  Complement iC3b activates VSIG4, CR1, CR2, ITGAM/ITGB2 and ITGAX/ITGB2.
  Complement component 3d activates CR2.
  CLU inhibits Complement component 5b.
  VTN inhibits the complex of C6 group (C6, C7, C8A, C8B, C8G, C9) + Complement component 5b.

Genes
  CPB2 (111175334): carboxypeptidase B2 [K01300; EC 3.4.17.20]
  F2 (111183976): prothrombin [K01313; EC 3.4.21.5]
  F10 (111176364): coagulation factor X isoform X1 [K01314; EC 3.4.21.6]
  PLG (111167658): plasminogen isoform X1 [K01315; EC 3.4.21.7]
  F7 (111176366): coagulation factor VII isoform X1 [K01320; EC 3.4.21.21]
  F9 (111164550): coagulation factor IX [K01321; EC 3.4.21.22]
  111173428: coagulation factor XI [K01323; EC 3.4.21.27]
  F12 (111169857): LOW QUALITY PROTEIN: coagulation factor XII [K01328; EC 3.4.21.38]
  C1R (111176709): complement C1r subcomponent isoform X1 [K01330; EC 3.4.21.41]
  C1S (111176708): complement C1s subcomponent [K01331; EC 3.4.21.42]
  C2 (111170704): complement C2 isoform X1 [K01332; EC 3.4.21.43]
  CFI (111171502): complement factor I [K01333; EC 3.4.21.45]
  CFD (111170499): complement factor D [K01334; EC 3.4.21.46]
  CFB (111170703): complement factor B isoform X1 [K01335; EC 3.4.21.47]
  PLAT (111173550): tissue-type plasminogen activator [K01343; EC 3.4.21.68]
  PROC (111183350): vitamin K-dependent protein C [K01344; EC 3.4.21.69]
  PLAU (111183533): urokinase-type plasminogen activator [K01348; EC 3.4.21.73]
  KNG1 (111172863): kininogen-1 isoform X1 [K03898]
  F8 (111170756): coagulation factor VIII [K03899]
  VWF (111176651): von Willebrand factor [K03900]
  F3 (111164051): tissue factor [K03901]
  F5 (111167380): coagulation factor V (labile factor) [K03902]
  FGA (111187748): fibrinogen alpha chain [K03903]
  FGB (111187747): fibrinogen beta chain isoform X1 [K03904]
  FGG (111187742): fibrinogen gamma chain isoform X1 [K03905]
  F13B (111177444): coagulation factor XIII B chain isoform X1 [K03906]
  THBD (111185044): thrombomodulin [K03907]
  PROS1 (111178503): vitamin K-dependent protein S [K03908]
  TFPI (111171643): tissue factor pathway inhibitor isoform X1 [K03909]
  A2M (111176737): alpha-2-macroglobulin isoform X1 [K03910]
  SERPINC1 (111170273): antithrombin-III isoform X1 [K03911]
  SERPIND1 (111162997): heparin cofactor 2 [K03912]
  SERPINA5 (111176119): plasma serine protease inhibitor isoform X1 [K03913]
  F2R (111185188): proteinase-activated receptor 1 [K03914]
  BDKRB1 (111176107): LOW QUALITY PROTEIN: B1 bradykinin receptor [K03915]
  BDKRB2 (111176108): B2 bradykinin receptor [K03916]
  F13A1 (111181334): coagulation factor XIII A chain [K03917; EC 2.3.2.13]
  SERPINE1 (111182313): plasminogen activator inhibitor 1 [K03982]
  SERPINF2 (111185679): alpha-2-antiplasmin isoform X1 [K03983]
  SERPINA1 (111176123): alpha-1-antitrypsin [K03984]
  PLAUR (111180781): urokinase plasminogen activator surface receptor isoform X1 [K03985]
  C1QA (111163328): complement C1q subcomponent subunit A [K03986]
  C1QB (111163327): complement C1q subcomponent subunit B [K03987]
  C1QC (111163329): complement C1q subcomponent subunit C [K03988]
  111170700: complement C4-like isoform X1 [K03989]
  C3 (111166019): complement C3 isoform X1 [K03990]
  MBL2 (111172676): LOW QUALITY PROTEIN: mannose-binding protein C [K03991]
  111183561: mannose-binding protein A-like isoform X1 [K03991]
  MASP1 (111172796): mannan-binding lectin serine protease 1 isoform X1 [K03992; EC 3.4.21.-]
  MASP2 (111187114): mannan-binding lectin serine protease 2 isoform X1 [K03993; EC 3.4.21.104]
  C5 (111177265): complement C5 isoform X1 [K03994]
  C6 (111187127): complement component C6 isoform X1 [K03995]
  C7 (111187150): complement component C7 [K03996]
  C8A (111175863): complement component C8 alpha chain isoform X1 [K03997]
  C8B (111175865): complement component C8 beta chain isoform X1 [K03998]
  C8G (111177008): complement component C8 gamma chain isoform X2 [K03999]
  C9 (111187275): complement component C9 [K04000]
  SERPING1 (111183937): plasma protease C1 inhibitor [K04001]
  C4BPA (111184733): complement component 4 binding protein alpha [K04002]
  C4BPB (111184743): complement component 4 binding protein beta [K04003]
  CFH (111177442): complement factor H isoform X1 [K04004]
  CD55 (111184734): complement decay-accelerating factor isoform X1 [K04006]
  111184601: membrane cofactor protein-like [K04007]
  111184602: membrane cofactor protein-like [K04007]
  CD46 (111184729): membrane cofactor protein-like isoform X1 [K04007]
  111168646: CD59 glycoprotein-like [K04008]
  CD59 (111179792): CD59 glycoprotein [K04008]
  C3AR1 (111176718): C3a anaphylatoxin chemotactic receptor isoform X1 [K04009]
  C5AR1 (111180688): C5a anaphylatoxin chemotactic receptor 1 isoform X1 [K04010]
  CR1 (111184732): complement receptor type 1 isoform X1 [K04011]
  CR2 (111184731): complement receptor type 2 isoform X1 [K04012]
  F2RL2 (111185200): proteinase-activated receptor 3 isoform X1 [K04235]
  F2RL3 (111166636): proteinase-activated receptor 4 [K04236]
  VTN (111185668): vitronectin isoform X1 [K06251]
  ITGAM (111182295): integrin alpha-M [K06461]
  ITGAX (111182106): integrin alpha-X-like isoform X1 [K06462]
  ITGB2 (111186435): integrin beta-2 [K06464]
  PROCR (111184241): endothelial protein C receptor [K06557]
  SERPINE2 (111171877): glia-derived nexin isoform X2 [K16643]
  CLU (111185403): clusterin [K17252]
  111180196: plasminogen activator inhibitor 2-like [K19821]
  VSIG4 (111169697): V-set and immunoglobulin domain-containing protein 4 [K19822]
  111177446: complement factor H-related protein 1/2/3 [K23815]
  ADTRP (111181367): androgen-dependent TFPI-regulating protein isoform X1 [K29010]
